Chorismate biosynthesis in Scytalidium lignicola

Class: Metabolic intermediate biosynthesis. Proteins placed by automatic annotation (unreviewed entries).

Sub-pathway: chorismate from D-erythrose 4-phosphate and phosphoenolpyruvate
Step 1 of 7: 3-deoxy-7-phosphoheptulonate synthase (EC 2.5.1.54). Genes: B7463_g12493 (A0A3E2GRR1)
  D-erythrose 4-phosphate + phosphoenolpyruvate + H2O = 7-phospho-2-dehydro-3-deoxy-D-arabino-heptonate + phosphate [RHEA:14717]
Step 6 of 7: 3-phosphoshikimate 1-carboxyvinyltransferase (EC 2.5.1.19); shikimate kinase (EC 2.7.1.71). Genes: B7463_g1824 (A0A3E2HMN8)
  3-phosphoshikimate + phosphoenolpyruvate = 5-O-(1-carboxyvinyl)-3-phosphoshikimate + phosphate [RHEA:21256]
  shikimate + ATP = 3-phosphoshikimate + ADP + H(+) [RHEA:13121]
Step 7 of 7: chorismate synthase (EC 4.2.3.5). Genes: B7463_g6414 (A0A3E2H9V2)
  5-O-(1-carboxyvinyl)-3-phosphoshikimate = chorismate + phosphate [RHEA:21020]
